Phosphonate and phosphinate metabolism in Pseudomonas asiatica
Subsystem of 2219225.11 (emmamglass/ProbioticsAndWomensHealth), a genome-scale metabolic model of Pseudomonas asiatica. It holds 4 reactions and 7 genes.
The model file names no subsystems; reactions are grouped by the subsystem or pathway that their identifiers have in BiGG, VMH, KEGG or MetaCyc, so a group may be only a fragment of its pathway.
Identifiers like ppuh:B479_08990 are KEGG genes, often of other species, which seem to stand in for this genome's matching genes.

1. (2-Aminoethyl)phosphonate:pyruvate aminotransferase, EC 2.6.1.37
   Ciliatine + Pyruvate ⇌ L-Alanine + Phosphonoacetaldehyde  (cytosol)
   Genes: ppuh:B479_08990

2. N-acetyldemethylphosphinothricin:L-alanine:L-alanine ligase(AMP-forming)
   N-Adpt + H2O + 3 ATP + 2 L-Alanine ⇌ N-Acetyldemethylphosphinothricin tripeptide + 3 PPi + 3 AMP + 6 H+  (cytosol)
   Genes: ag:CAJ14039 or ag:CAJ14037

3. 2-Phosphonoacetaldehyde phosphonohydrolase, EC 3.11.1.1
   Phosphonoacetaldehyde + H2O → Acetaldehyde + Phosphate + H+  (cytosol)
   Genes: ppuh:B479_08985 or oai:OLEAN_C33610

4. acetyl-CoA:demethylphosphinothricin N-acetyltransferase, EC 2.3.1.-, 2.3.1.183
   Demethylphosphinothricin + Acetyl-CoA ⇌ CoA + H+ + N-Adpt  (cytosol)
   Genes: mmw:Mmwyl1_0488 or sxi:SXIM_43020

Genes: ppuh:B479_08985, oai:OLEAN_C33610, ppuh:B479_08990, ag:CAJ14039, ag:CAJ14037, mmw:Mmwyl1_0488, sxi:SXIM_43020